Fructose and mannose metabolism in Bacteroides cellulosilyticus ERR1022414
Subsystem of AGORA2 Bacteroides cellulosilyticus ERR1022414, a genome-scale metabolic model of Bacteroides cellulosilyticus ERR1022414, version 2.01. It holds 16 reactions and 27 genes.

reaction | equation | compartment | EC | gene rule | PMID
FBA2: D-Fructose 1-Phosphate D-Glyceraldehyde-3-Phosphate-Lyase | D-Fructose 1-phosphate <=> Dihydroxyacetone phosphate + D-Glyceraldehyde | cytosol | 4.1.2.13 | ERR1022414.contigs.RAST.CDS.1080 or ERR1022414.contigs.RAST.CDS.4175 | -
FCLPA: L-fuculose 1-phosphate aldolase | L-Fuculose 1-phosphate <=> Dihydroxyacetone phosphate + (S)-lactaldehyde | cytosol | 4.1.2.17 | ERR1022414.contigs.RAST.CDS.2806 | -
RMPA: Rhamnulose-1-phosphate aldolase | L-Rhamnulose 1-phosphate <=> Dihydroxyacetone phosphate + (S)-lactaldehyde | cytosol | 4.1.2.19 | ERR1022414.contigs.RAST.CDS.5338 | -
FCI: L-fucose isomerase | L-fucose <=> L-fuculose | cytosol | 5.3.1.25 | ERR1022414.contigs.RAST.CDS.2807 | -
FCLK: L-fuculokinase | ATP + L-fuculose => ADP + L-Fuculose 1-phosphate + H+ | cytosol | 2.7.1.51 | ERR1022414.contigs.RAST.CDS.2805 | -
HEX4: Hexokinase (D-Mannose:ATP) | ATP + D-Mannose => ADP + H+ + D-Mannose 6-phosphate | cytosol | 2.7.1.1, 2.7.1.7 | - | -
MAN6PI: Mannose-6-Phosphate Isomerase | D-Mannose 6-phosphate <=> D-Fructose 6-phosphate | cytosol | 5.3.1.8 | ERR1022414.contigs.RAST.CDS.4508 or ERR1022414.contigs.RAST.CDS.3172 | -
PMANM: Phosphomannomutase | D-Mannose 1-phosphate <=> D-Mannose 6-phosphate | cytosol | 5.4.2.8 | ERR1022414.contigs.RAST.CDS.524 | -
MAN1PT2: Mannose-1-Phosphate Guanylyltransferase (GDP) | GDP + H+ + D-Mannose 1-phosphate => GDP-alpha-D-mannose(2-) + phosphate | cytosol | 2.7.7.22 | ERR1022414.contigs.RAST.CDS.1361 | -
GMAND: GDP-D-Mannose Dehydratase | GDP-alpha-D-mannose(2-) => GDP-4-dehydro-6-deoxy-alpha-D-mannose(2-) + H2O | cytosol | 4.2.1.47 | ERR1022414.contigs.RAST.CDS.1851 or ERR1022414.contigs.RAST.CDS.882 | -
GFUCS: GDP-L-Fucose Synthase | GDP-4-dehydro-6-deoxy-alpha-D-mannose(2-) + H+ + NADPH => GDP-L-fucose(2-) + NADP+ | cytosol | 1.1.1.271 | ERR1022414.contigs.RAST.CDS.883 or ERR1022414.contigs.RAST.CDS.884 or ERR1022414.contigs.RAST.CDS.1852 | -
MANA4: Alpha-galactosidase (EC 3.2.1.22) | H2O + mannotriose (beta-1,4) <=> D-Galactose + Melibiose | cytosol | 3.2.1.22 | ERR1022414.contigs.RAST.CDS.5959 or ERR1022414.contigs.RAST.CDS.5578 or ERR1022414.contigs.RAST.CDS.164 or ERR1022414.contigs.RAST.CDS.1307 or ERR1022414.contigs.RAST.CDS.5960 or ERR1022414.contigs.RAST.CDS.4080 or ERR1022414.contigs.RAST.CDS.2387 | -
RMI: L-rhamnose isomerase | L-Rhamnose <=> L-Rhamnulose | cytosol | 5.3.1.14 | ERR1022414.contigs.RAST.CDS.5336 | -
RMK: rhamnulokinase | ATP + L-Rhamnulose => ADP + H+ + L-Rhamnulose 1-phosphate | cytosol | 2.7.1.5 | ERR1022414.contigs.RAST.CDS.5335 | -
XYLI2: xylose isomerase | D-glucose <=> D-Fructose | cytosol | 5.3.1.5 | ERR1022414.contigs.RAST.CDS.6109 | -
HEX7: Hexokinase (D-Fructose:ATP) | ATP + D-Fructose => ADP + D-Fructose 6-phosphate + H+ | cytosol | 2.7.1.1, 2.7.1.4 | ERR1022414.contigs.RAST.CDS.5546 or ERR1022414.contigs.RAST.CDS.4084 | -

Genes: ERR1022414.contigs.RAST.CDS.1080, ERR1022414.contigs.RAST.CDS.4175, ERR1022414.contigs.RAST.CDS.2807, ERR1022414.contigs.RAST.CDS.2805, ERR1022414.contigs.RAST.CDS.2806, ERR1022414.contigs.RAST.CDS.883, ERR1022414.contigs.RAST.CDS.884, ERR1022414.contigs.RAST.CDS.1852, ERR1022414.contigs.RAST.CDS.1851, ERR1022414.contigs.RAST.CDS.882, ERR1022414.contigs.RAST.CDS.5546, ERR1022414.contigs.RAST.CDS.4084, ERR1022414.contigs.RAST.CDS.1361, ERR1022414.contigs.RAST.CDS.4508, ERR1022414.contigs.RAST.CDS.3172, ERR1022414.contigs.RAST.CDS.5959, ERR1022414.contigs.RAST.CDS.5578, ERR1022414.contigs.RAST.CDS.164, ERR1022414.contigs.RAST.CDS.1307, ERR1022414.contigs.RAST.CDS.5960, ERR1022414.contigs.RAST.CDS.4080, ERR1022414.contigs.RAST.CDS.2387, ERR1022414.contigs.RAST.CDS.524, ERR1022414.contigs.RAST.CDS.5336, ERR1022414.contigs.RAST.CDS.5335, ERR1022414.contigs.RAST.CDS.5338, ERR1022414.contigs.RAST.CDS.6109